MapMan bin: Cytoskeleton organisation > microfilament network > myosin microfilament-based motor protein activities > myosin adaptor protein (MadA)
Species: Manihot esculenta
Database: MapMan bin assignment (MapMan store resource 540)
Identifier: 20.2.4.4
Parent bin: Cytoskeleton organisation > microfilament network > myosin microfilament-based motor protein activities

Genes assigned to this bin (5):
- LOC110614808 (uncharacterized LOC110614808)
- LOC110622265 (uncharacterized LOC110622265)
- LOC110606990 (uncharacterized LOC110606990)
- LOC110617581 (uncharacterized LOC110617581)
- LOC110620785 (uncharacterized LOC110620785)
